Organism: Echinochloa crus-galli

Inferred computationally, by protein orthology, from the curated rice pathway; names of forms and residue numbers follow that pathway's proteins.

Steps, following the curated links (steps without a link are placed after those that make their inputs):

1. fungal pathogen recognition step1 by LYP6
Inputs: Homologues of LYP6 [plasma membrane] + chitin [extracellular region]
Outputs: chitin:LYP6 [plasma membrane]
Where:
  Homologues of LYP6 = any of LYP6 (scaffold142.15), LYP6 (scaffold44.116), LYP6 (scaffold10.700)
  chitin = complex of GlcNAc
  GlcNAc = aldehydo-N-acetyl-D-glucosamine
  chitin:LYP6 = complex of Homologues of LYP6, chitin (from fungal pathogen)
  chitin (from fungal pathogen) = complex of GlcNAc
Followed by: step 2

2. Fungal recognition step 2: LYP6:chitin activates CERK1
Inputs: CERK1:RacGEF1 + chitin:LYP6
Outputs: chitin:LYP6:phospho-CERK1:RacGEF1
Compartment: plasma membrane
Where:
  CERK1:RacGEF1 = complex of scaffold41.374, Homologues of CERK1
  Homologues of CERK1 = any of CERK1 (scaffold161.63), CERK1 (scaffold54.456), CERK1 (scaffold38.100)
  chitin:LYP6:phospho-CERK1:RacGEF1 = complex of chitin:LYP6, Homologues of phosphorylated-CERK1, scaffold41.374
  Homologues of phosphorylated-CERK1 = any of phospho-phosphorylated-CERK1 (scaffold161.63), phospho-phosphorylated-CERK1 (scaffold54.456), phospho-phosphorylated-CERK1 (scaffold38.100)
  phospho-phosphorylated-CERK1 (scaffold161.63): with phosphorylated residue
  phospho-phosphorylated-CERK1 (scaffold54.456): with phosphorylated residue
  phospho-phosphorylated-CERK1 (scaffold38.100): with phosphorylated residue
Followed by: step 3

3. Fungal recognition by LYP6 step 3: activation of Rac1
Inputs: GTP [cytosol] + Rac1GTPase:GDP [plasma membrane]
Outputs: GDP [cytosol] + Rac1GTPase:GTP [plasma membrane]
Enzyme or catalyst: chitin:LYP6:phospho-CERK1:RacGEF1 [plasma membrane], guanyl-nucleotide exchange factor activity
Where:
  Rac1GTPase:GDP = complex of Homologues of RAC1, GDP
  Homologues of RAC1 = any of RAC1 (scaffold106.310), RAC1 (scaffold84.348), RAC1 (scaffold40.726)
  Rac1GTPase:GTP = complex of Homologues of RAC1
Followed by: step 10

4. Fungal recognition step 2: CEBiP:chitin activates CERK1
Inputs: CERK1:RacGEF1 + 2xCEBiP:Chitin
Outputs: Chitin:CEBiP:PhosCERK1:RacGEF1
Compartment: plasma membrane
Where:
  2xCEBiP:Chitin = complex of 2 Homologues of CEBiP, chitin (from fungal pathogen)
  Homologues of CEBiP = any of CEBiP (scaffold104.117), CEBiP (scaffold293.52), CEBiP (scaffold52.160)
  Chitin:CEBiP:PhosCERK1:RacGEF1 = complex of scaffold41.374, Homologues of phosphorylated-CERK1, 2xCEBiP:Chitin

5. Fungal recognition Step 3: activation of Rac1 by Chitin: CEBiP:-phospho-CERK1:RacGEF1
Inputs: GTP [cytosol] + 2 Rac1GTPase:GDP [plasma membrane]
Outputs: GDP [cytosol] + Rac1GTPase:GTP [plasma membrane]
Enzyme or catalyst: Chitin:CEBiP:PhosCERK1:RacGEF1 [plasma membrane], guanyl-nucleotide exchange factor activity
Followed by: step 10

6. Fungal recognition by LYP4 step 3: activation of Rac1
Inputs: GTP [cytosol] + Rac1GTPase:GDP [plasma membrane]
Outputs: GDP [cytosol] + Rac1GTPase:GTP [plasma membrane]
Enzyme or catalyst: chitin:LYP4:phospho-CERK1:RacGEF1 [plasma membrane], guanyl-nucleotide exchange factor activity
Where:
  chitin:LYP4:phospho-CERK1:RacGEF1 = complex of chitin:LYP4, Homologues of phosphorylated-CERK1, scaffold41.374
  chitin:LYP4 = complex of Homologues of LYP4, chitin (from fungal pathogen)
  Homologues of LYP4 = any of LYP4 (scaffold53.76), LYP4 (scaffold270.30), LYP4 (scaffold246.130)
Followed by: step 10

7. Bacterial pathogen recognition by LYP4 step 3: activation of Rac1
Inputs: GTP [cytosol] + Rac1GTPase:GDP [plasma membrane]
Outputs: GDP [cytosol] + Rac1GTPase:GTP [plasma membrane]
Enzyme or catalyst: peptidoglycan:LYP4:Phospho-CERK1:RacGEF1: [plasma membrane], guanyl-nucleotide exchange factor activity
Where:
  peptidoglycan:LYP4:Phospho-CERK1:RacGEF1: = complex of peptidoglycan:LYP4, Homologues of phosphorylated-CERK1, scaffold41.374
  peptidoglycan:LYP4 = complex of Homologues of LYP4, Peptidoglycan (from bacterial pathogen)
  Peptidoglycan (from bacterial pathogen) = complex of peptidoglycan
  peptidoglycan (as a complex) = complex of peptidoglycan
Followed by: step 10

8. dephosphorylation of Rac1:GTP
Inputs: GDP [cytosol] + Rac1GTPase:GTP [plasma membrane]
Outputs: GTP [cytosol] + Rac1GTPase:GDP [plasma membrane]
Positive regulators: Homologues of SPIN6 [nucleoplasm]
Where:
  Homologues of SPIN6 = any of scaffold2.210, scaffold67.47, scaffold1.1599

9. Bacterial recognition by LYP6 step3:activation of Rac1 by LYP6:phospho-CERK1:RacGEF1
Inputs: GTP [cytosol] + Rac1GTPase:GDP [plasma membrane]
Outputs: GDP [cytosol] + Rac1GTPase:GTP [plasma membrane]
Enzyme or catalyst: peptidoglycan:LYP6:phospho-CERK1:RacGEF1: [plasma membrane], GTP-dependent protein kinase activity (EC 2.7.11)
Where:
  peptidoglycan:LYP6:phospho-CERK1:RacGEF1: = complex of peptidoglycan:LYP6, Homologues of phosphorylated-CERK1, scaffold41.374
  peptidoglycan:LYP6 = complex of Homologues of LYP6, Peptidoglycan (from bacterial pathogen)
Followed by: step 10

10. RBOHB generate superoxide in plasma membrane in response to biotic stress
Inputs: O2 + NADPH
Outputs: NADP+ + H+ + O2.-
Compartment: cytosol
Enzyme or catalyst: Homologues of phosphorylated-RBOHB [plasma membrane], oxidoreductase activity, acting on NAD(P)H (EC 1.6)
Where:
  O2.- = superoxide
  Homologues of phosphorylated-RBOHB = any of phospho-phosphorylated-RBOHB (scaffold110.14), phospho-phosphorylated-RBOHB (scaffold4.851), phospho-phosphorylated-RBOHB (scaffold283.8)
  phospho-phosphorylated-RBOHB (scaffold110.14): with phosphorylated residue
  phospho-phosphorylated-RBOHB (scaffold4.851): with phosphorylated residue
  phospho-phosphorylated-RBOHB (scaffold283.8): with phosphorylated residue

11. phosphorylation of SPL11
Inputs: Homologues of SPL11
Outputs: Homologues of phosphorylated-SPL11
Compartment: nucleoplasm
Enzyme or catalyst: Homologues of SPIN6, protein kinase activity
Where:
  Homologues of SPL11 = any of SPL11 (scaffold29.467), SPL11 (scaffold240.112), SPL11 (scaffold76.102)
  Homologues of phosphorylated-SPL11 = any of phospho-phosphorylated-SPL11 (scaffold29.467), phospho-phosphorylated-SPL11 (scaffold240.112), phospho-phosphorylated-SPL11 (scaffold76.102)
  phospho-phosphorylated-SPL11 (scaffold29.467): with phosphorylated residue
  phospho-phosphorylated-SPL11 (scaffold240.112): with phosphorylated residue
  phospho-phosphorylated-SPL11 (scaffold76.102): with phosphorylated residue

12. ubiquitination of SPIN6
Inputs: Homologues of SPIN6
Outputs: Homologues of SPIN6 ubi
Compartment: nucleoplasm
Enzyme or catalyst: Homologues of phosphorylated-SPL11, ubiquitin-ubiquitin ligase activity
Where:
  Homologues of SPIN6 ubi = any of scaffold2.210 {ubiquitinylated lysine}, scaffold67.47 {ubiquitinylated lysine}, scaffold1.1599 {ubiquitinylated lysine}

13. Superoxide dismutase cytosol
Inputs: H+ + O2.-
Outputs: O2 + H2O2
Compartment: cytosol
Enzyme or catalyst: Homologues of copper/zinc superoxide dismutase, superoxide dismutase copper chaperone activity
Where:
  Homologues of copper/zinc superoxide dismutase = any of scaffold161.233, scaffold1.1651, scaffold2.178
Leads on, in another pathway, to: Catalase cytosol

14. phosphorylation of RBOHB by SDS2 complex
Inputs: Homologues of RBOHB
Outputs: Homologues of phosphorylated-RBOHB
Compartment: plasma membrane
Enzyme or catalyst: Homologues of phosphorylated-RLCK176 [cytosol], protein kinase activity
Where:
  Homologues of RBOHB = any of RBOHB (scaffold110.14), RBOHB (scaffold4.851), RBOHB (scaffold283.8)
  Homologues of phosphorylated-RLCK176 = any of phospho-phosphorylated-RLCK176 (scaffold460.20), phospho-phosphorylated-RLCK176 (scaffold13.70), phospho-phosphorylated-RLCK176 (scaffold40.573)
  phospho-phosphorylated-RLCK176 (scaffold460.20): with phosphorylated residue
  phospho-phosphorylated-RLCK176 (scaffold13.70): with phosphorylated residue
  phospho-phosphorylated-RLCK176 (scaffold40.573): with phosphorylated residue

15. fungal pathogen recognition step1 by LYP4
Inputs: Homologues of LYP4 [plasma membrane] + chitin [extracellular region]
Outputs: chitin:LYP4 [plasma membrane]

Members (31): scaffold1.1599, scaffold1.1651, scaffold10.700, scaffold104.117, scaffold106.310, scaffold110.14, scaffold13.70, scaffold142.15, scaffold161.233, scaffold161.63, scaffold2.178, scaffold2.210, scaffold240.112, scaffold246.130, scaffold270.30, scaffold283.8, scaffold29.467, scaffold293.52, scaffold38.100, scaffold4.851, scaffold40.573, scaffold40.726, scaffold41.374, scaffold44.116, scaffold460.20, scaffold52.160, scaffold53.76, scaffold54.456, scaffold67.47, scaffold76.102, scaffold84.348

Name of the pathway: Recognition of fungal and bacterial pathogens and immunity response
Plant Reactome R-ECG-9611432; GO: response to stress (GO:0006950)

Parent pathway: Responses to stimuli: biotic stimuli and stresses